Organism: Arcobacter nitrofigilis DSM 7299. Proteins placed by automatic annotation (unreviewed entries).

Sub-pathway: N(2)-acetyl-L-ornithine from L-glutamate
Step 1 of 4: amino-acid N-acetyltransferase (EC 2.3.1.1); glutamate N-acetyltransferase (EC 2.3.1.35). Genes: argJ (Arnit_2235, D5V0S5)
  L-glutamate + acetyl-CoA = N-acetyl-L-glutamate + CoA + H(+) [RHEA:24292]
  N(2)-acetyl-L-ornithine + L-glutamate = N-acetyl-L-glutamate + L-ornithine [RHEA:15349]
Step 2 of 4: acetylglutamate kinase (EC 2.7.2.8). Genes: argB (Arnit_0511, D5UZD9)
  N-acetyl-L-glutamate + ATP = N-acetyl-L-glutamyl 5-phosphate + ADP [RHEA:14629]
Step 3 of 4: N-acetyl-gamma-glutamyl-phosphate reductase (EC 1.2.1.38). Genes: argC (Arnit_1191, D5V422)
  N-acetyl-L-glutamate 5-semialdehyde + phosphate + NADP(+) = N-acetyl-L-glutamyl 5-phosphate + NADPH + H(+) [RHEA:21588]

Sub-pathway: carbamoyl phosphate from bicarbonate
Step 1 of 1: carbamoyl-phosphate synthase (glutamine-hydrolyzing) (EC 6.3.5.5). Genes: carA (Arnit_0240, D5V4U4)
  hydrogencarbonate + L-glutamine + 2 ATP + H2O = carbamoyl phosphate + L-glutamate + 2 ADP + phosphate + 2 H(+) [RHEA:18633]
  L-glutamine + H2O = L-glutamate + NH4(+) [RHEA:15889]
Step 1 of 1: carbamoyl-phosphate synthase (glutamine-hydrolyzing) (EC 6.3.5.5); carbamoyl-phosphate synthase (ammonia) (EC 6.3.4.16). Genes: carB (Arnit_1481, D5V5X1)
  hydrogencarbonate + L-glutamine + 2 ATP + H2O = carbamoyl phosphate + L-glutamate + 2 ADP + phosphate + 2 H(+) [RHEA:18633]
  hydrogencarbonate + NH4(+) + 2 ATP = carbamoyl phosphate + 2 ADP + phosphate + 2 H(+) [RHEA:18029]

Sub-pathway: L-arginine from L-ornithine and carbamoyl phosphate
Step 2 of 3: argininosuccinate synthase (EC 6.3.4.5). Genes: argG (Arnit_1650, D5UZT5)
  L-citrulline + L-aspartate + ATP = 2-(N(omega)-L-arginino)succinate + AMP + diphosphate + H(+) [RHEA:10932]
Step 3 of 3: argininosuccinate lyase (EC 4.3.2.1). Genes: argH (Arnit_0888, D5V2X0)
  2-(N(omega)-L-arginino)succinate = fumarate + L-arginine [RHEA:24020]

Pathway: L-arginine biosynthesis (amino-acid biosynthesis) in Arcobacter nitrofigilis DSM 7299.
